A KEGG organism pathway
Organism: Corynebacterium glutamicum ATCC 13032 (Bielefeld) (Prokaryotes > Bacteria > Actinomycetota > Corynebacterium)
The steps and any description are KEGG's general ones. This genome's genes are matched to them by orthology.

Reactions:
* Dolichyl phosphate D-mannose + [Protein]-L-serine <=> Dolichyl phosphate + G13027 (R07620, EC 2.4.1.109). Catalysed by dolichyl-phosphate-mannose-protein mannosyltransferase: cg1014.

This pathway is Other types of O-glycan biosynthesis - Corynebacterium glutamicum ATCC 13032 (Bielefeld).
KEGG pathway cgb00514
Class: Metabolism > Glycan biosynthesis and metabolism

O-linked glycosylation is the attachment of monosaccharides to the hydroxyl groups of amino acids, mostly serine and threonine, and is found in eukaryotes, archaea and bacteria. O-glycans exhibit diverse types of modifications where the innermost monosaccharide is N-acetylgalactosamine (map00512), mannose in mammals (map00515), and others (this map) including N-acetylglucosamine, fucose, glucose, galactose, mannose in yeast and arabinose in plants.
